Organism: Selaginella moellendorffii
Source: MapMan bin assignment (PLAZA 5.0)

Genes assigned to this bin (5):
SMO173G0053, SMO361G0509, SMO367G0202, SMO200G0231, SMO117G0297

MapMan bin: Phytohormone action > salicylic acid > transport > salicylic acid transporter (EDS5)
Identifier: 11.8.4.1
Parent bin: Phytohormone action > salicylic acid > transport
